Arginine and proline metabolism in Francisella salina
Subsystem of KBase model GCF_000219045.1, a genome-scale metabolic model of Francisella salina. It holds 19 reactions and 15 genes.
The model file names no subsystems; reactions are grouped by the subsystem or pathway that their identifiers have in BiGG, VMH, KEGG or MetaCyc, so a group may be only a fragment of its pathway.

- H2O + 4-Guanidinobutanamide => NH3 + 4-Guanidinobutanoate in the cytosol. 4-Guanidinobutanamide amidohydrolase (EC 3.5.1.4), encoded by F7308_RS04660.
- H2O + L-Arginine => Ornithine + Urea in the cytosol. L-Arginine amidinohydrolase (EC 3.5.3.1), encoded by F7308_RS04130.
- L-Glutamate + N-Acetylornithine <=> Ornithine + N-Acetyl-L-glutamate in the cytosol. N2-Acetyl-L-ornithine:L-glutamate N-acetyltransferase (EC 2.3.1.35), encoded by F7308_RS01300.
- Ornithine => NH3 + L-Proline in the cytosol. L-ornithine ammonia-lyase (cyclizing; L-proline-forming) (EC 4.3.1.12), encoded by F7308_RS04125.
- FAD + L-Proline <=> FADH2 + 1-Pyrroline-5-carboxylate in the cytosol. Proline dehydrogenase (EC 1.5.99.8), encoded by F7308_RS06215.
- NADP + L-Proline <=> NADPH + 2 H+ + 1-Pyrroline-5-carboxylate in the cytosol. L-Proline:NADP+ 5-oxidoreductase (EC 1.5.1.2), encoded by F7308_RS04015.
- NAD + L-Proline <=> NADH + 2 H+ + 1-Pyrroline-5-carboxylate in the cytosol. L-Proline:NAD+ 5-oxidoreductase (EC 1.5.1.2), encoded by F7308_RS04015.
- 2-Oxoglutarate + Ornithine <=> L-Glutamate + L-Glutamate5-semialdehyde in the cytosol. L-Ornithine:2-oxo-acid aminotransferase (EC 2.6.1.13), encoded by F7308_RS01310.
- ATP + L-Glutamate <=> ADP + L-Glutamyl 5-phosphate in the cytosol. ATP:L-glutamate 5-phosphotransferase (EC 2.7.2.11), encoded by F7308_RS01010.
- NADPH + H+ + L-Glutamyl 5-phosphate => NADP + Phosphate + L-Glutamate5-semialdehyde in the cytosol. L-glutamate-5-semialdehyde:NADP+ 5-oxidoreductase (phosphorylating) (EC 1.2.1.41), encoded by F7308_RS01020 and F7308_RS01015.
- L-Glutamate5-semialdehyde => H2O + H+ + 1-Pyrroline-5-carboxylate in the cytosol. L-glutamate 5-semialdehyde dehydratase (spontaneous), no gene assigned.
- H2O + NAD + L-Glutamate5-semialdehyde => NADH + L-Glutamate + 2 H+ in the cytosol. L-Glutamate 5-semialdehyde:NAD+ oxidoreductase (EC 1.2.1.88, 1.5.1.12), encoded by F7308_RS06215.
- Acetyl-CoA + L-Glutamate => CoA + H+ + N-Acetyl-L-glutamate in the cytosol. Acetyl-CoA:L-glutamate N-acetyltransferase (EC 2.3.1.1), encoded by F7308_RS01300.
- ATP + N-Acetyl-L-glutamate <=> ADP + n-acetylglutamyl-phosphate in the cytosol. ATP:N-acetyl-L-glutamate 5-phosphotransferase (EC 2.7.2.8), encoded by F7308_RS01295.
- NADPH + H+ + n-acetylglutamyl-phosphate => NADP + Phosphate + 2-Acetamido-5-oxopentanoate in the cytosol. N-acetyl-L-glutamate-5-semialdehyde:NADP+ 5-oxidoreductase (phosphrylating) (EC 1.2.1.38), encoded by F7308_RS01305.
- Ornithine + Carbamoylphosphate => Phosphate + H+ + Citrulline in the cytosol. Carbamoyl-phosphate:L-ornithine carbamoyltransferase (EC 2.1.3.3), encoded by F7308_RS01290.
- Ornithine + H+ => CO2 + Putrescine in the cytosol. L-ornithine carboxy-lyase (putrescine-forming) (EC 4.1.1.17), no gene assigned.
- FAD + trans-4-Hydroxy-L-proline <=> FADH2 + 3-Hydroxy-L-1-pyrroline-5-carboxylate in the cytosol. trans-4-Hydroxy-L-proline:(acceptor) oxidoreductase (EC 1.5.-.-), encoded by F7308_RS06215.
- H2O + 3 H+ + Allophanate => 2 CO2 + 2 NH3 in the cytosol. Urea-1-carboxylate amidohydrolase (EC 3.5.1.54), encoded by F7308_RS00355 and F7308_RS00345.

Genes: F7308_RS01010, F7308_RS01300, F7308_RS04125, F7308_RS06215, F7308_RS04660, F7308_RS01295, F7308_RS04130, F7308_RS04015, F7308_RS01020, F7308_RS01015, F7308_RS01310, F7308_RS01305, F7308_RS00355, F7308_RS00345, F7308_RS01290